Pathway: Notch signaling pathway - Anastrepha ludens (Mexican fruit fly)
KEGG pathway alud04330
Organism: Anastrepha ludens (Mexican fruit fly) (Eukaryotes > Animals > Insects > Diptera)
Projected from a reference pathway through KEGG orthologs, so not all of it need apply to this organism.
Class: Environmental Information Processing > Signal transduction

## Interactions and regulation (reference wiring, genes placed by orthology)
- Key: -> activation, -| inhibition, => induced expression, =| repressed expression, --- binding, -+- dissociation, ..> indirect effect, -/- lost interaction, ... state change.
- 128861451 [FNG] -> N (inhibition)
- N -> dx
- N is linked to Su(H) via Notch intracellular domain
- Su(H) --- Bx42
- Su(H) => Hey
- Delta -> N
- Ser -> N (inhibition)
- Tace -> N
- numb -| N
- the complex of aph-1 + Psn + pen-2 + Nct -> N
- nej/Gcn5 -> Su(H)
- dsh -| N
- the complex of HDAC1 + CtBP + H -| Su(H)
- the complex of HDAC1 + gro + H -| Su(H)
- the complex of HDAC1 + 128860696 [CIR] -| Su(H)
- Atx-1 -| Su(H)

## Genes
- Delta (128871803): neurogenic locus protein delta [K06051]
- Ser (128855000): protein serrate [K06052]
- 128861451: fringe glycosyltransferase isoform X1 [K05948; EC 2.4.1.222]
- N (128858469): neurogenic locus Notch protein [K02599]
- Su(H) (128863937): suppressor of hairless protein [K06053]
- Hey (128867353): hairy/enhancer-of-split related with YRPW motif protein [K09091]
- dsh (128857828): segment polarity protein dishevelled [K02353]
- numb (128864311): protein numb isoform X1 [K06057]
- dx (128858261): protein deltex [K06058; EC 2.3.2.27]
- Tace (128855755): ADAM 17-like protease isoform X1 [K06059; EC 3.4.24.86]
- Psn (128860121): presenilin homolog isoform X1 [K04505; EC 3.4.23.-]
- pen-2 (128866393): gamma-secretase subunit pen-2 [K06170]
- Nct (128855766): nicastrin isoform X1 [K06171]
- aph-1 (128863535): gamma-secretase subunit Aph-1 [K06172]
- nej (128858199): histone lysine acetyltransferase CREBBP [K04498; EC 2.3.1.48]
- Gcn5 (128860509): histone acetyltransferase KAT2B [K06062; EC 2.3.1.48]
- Bx42 (128857873): puff-specific protein Bx42 [K06063]
- H (128856120): protein hairless [K06064]
- CtBP (128855435): C-terminal-binding protein isoform X1 [K04496; EC 1.1.1.428]
- gro (128869310): protein groucho isoform X1 [K04497]
- 128860696: corepressor interacting with RBPJ 1 [K06066]
- HDAC1 (128861376): histone deacetylase HDAC1 [K06067; EC 3.5.1.98]
- Atx-1 (128858366): ataxin-1 [K23616]
